Organism: Bifidobacterium primatium. Proteins placed by automatic annotation (unreviewed entries).

Other members. Genes: CS006_09755 (A0A2M9H6U6)

Pathway: protein glycosylation (protein modification) in Bifidobacterium primatium.
